A KEGG organism pathway
Organism: Marinomonas sp. MWYL1 (Prokaryotes > Bacteria > other Gammaproteobacteria > Marinomonas)
Derived from the reference map by orthology, which does not show that the pathway is active here.

[Reactions]
* O-1-Alk-1-enyl-2-acyl-sn-glycero-3-phosphoethanolamine => 1-(1-Alkenyl)-sn-glycero-3-phosphoethanolamine. O-1-Alk-1-enyl-2-acyl-sn-glycero-3-phosphoethanolamine + H2O <=> 1-(1-Alkenyl)-sn-glycero-3-phosphoethanolamine + Carboxylate (R07379, EC 3.1.1.4). Catalysed by phospholipase A1/A2: Mmwyl1_3291.
* 1-Radyl-2-acyl-sn-glycero-3-phosphocholine => 1-Organyl-2-lyso-sn-glycero-3-phosphocholine. 1-Radyl-2-acyl-sn-glycero-3-phosphocholine + H2O <=> 1-Organyl-2-lyso-sn-glycero-3-phosphocholine + Carboxylate (R07387, EC 3.1.1.4). Catalysed by phospholipase A1/A2: Mmwyl1_3291.

This pathway is Ether lipid metabolism - Marinomonas sp. MWYL1.
KEGG pathway mmw00565
Class: Metabolism > Lipid metabolism
